# Selenocompound metabolism - Corynebacterium atrinae
KEGG pathway catr00450
Organism: Corynebacterium atrinae (Prokaryotes > Bacteria > Actinomycetota > Corynebacterium)
Genes are placed on KEGG's reference pathway by orthology. The organism may not use every step.
Class: Metabolism > Metabolism of other amino acids

Reactions:
* L-Selenocysteine => L-Alanine + Hydrogen selenide. L-Selenocysteine + Reduced acceptor <=> Hydrogen selenide + L-Alanine + Acceptor (R03599, EC 4.4.1.16). Catalysed by cysteine desulfurase / selenocysteine lyase: csd (CATRI_06795).
* Hydrogen selenide => Selenophosphoric acid. ATP + Hydrogen selenide + H2O <=> AMP + Selenophosphoric acid + Orthophosphate (R03595, EC 2.7.9.3). Catalysed by selenide, water dikinase: selD (CATRI_04460).
* L-Seryl-tRNA(Sec) + Selenophosphoric acid => L-Selenocysteinyl-tRNA(Sec). L-Seryl-tRNA(Sec) + Selenophosphoric acid <=> L-Selenocysteinyl-tRNA(Sec) + Orthophosphate (R08219, EC 2.9.1.1). Catalysed by L-seryl-tRNA(Ser) seleniumtransferase: selA (CATRI_04470).
* Selenate => Adenylyl selenate. ATP + Selenate <=> Diphosphate + Adenylyl selenate (R04929, EC 2.7.7.4). Catalysed by sulfate adenylyltransferase subunit 1: cysNC (CATRI_12145); sulfate adenylyltransferase subunit 2: cysD (CATRI_12150).
* L-Selenocysteine => L-Selenocystathionine. O-Phosphorylhomoserine + L-Selenocysteine <=> L-Selenocystathionine + Orthophosphate (R04944, EC 2.5.1.48). Catalysed by cystathionine gamma-synthase: metB (CATRI_09960).
* L-Selenocystathionine => Selenohomocysteine. L-Selenocystathionine + H2O <=> Selenohomocysteine + Ammonia + Pyruvate (R04941, EC 4.4.1.13). Catalysed by cysteine-S-conjugate beta-lyase: patB (CATRI_09420).
* Selenohomocysteine => L-Selenomethionine. Selenohomocysteine + 5-Methyltetrahydropteroyltri-L-glutamate <=> L-Selenomethionine + Tetrahydropteroyltri-L-glutamate (R09365, EC 2.1.1.14). Catalysed by 5-methyltetrahydropteroyltriglutamate--homocysteine methyltransferase: metE (CATRI_00215).
* L-Selenomethionine => Selenomethionyl-tRNA(Met). ATP + L-Selenomethionine + tRNA(Met) <=> AMP + Diphosphate + Selenomethionyl-tRNA(Met) (R04773, EC 6.1.1.10). Catalysed by methionyl-tRNA synthetase: metG (CATRI_03695).
* L-Selenocysteine => L-Selenocystathionine. O-Succinyl-L-homoserine + L-Selenocysteine <=> L-Selenocystathionine + Succinate (R04946, EC 2.5.1.48). Catalysed by cystathionine gamma-synthase: metB.
* Selenite => Hydrogen selenide. Hydrogen selenide + 3 NADP+ + 3 H2O <=> Selenite + 3 NADPH + 5 H+ (R03596, EC 1.8.1.9). Catalysed by thioredoxin reductase (NADPH): trxB (CATRI_13100).
* Methylselenic acid => Methaneselenol. 2 NADPH + 2 H+ + Methylselenic acid <=> 2 NADP+ + 2 H2O + Methaneselenol (R09372, EC 1.8.1.9). Catalysed by thioredoxin reductase (NADPH): trxB.
